A KEGG organism pathway
Organism: Roseovarius pelagicus (Prokaryotes > Bacteria > Alphaproteobacteria > Roseovarius)
Derived from the reference map by orthology, which does not show that the pathway is active here.

[Genes]
  rpoB (N7U68_07305): DNA-directed RNA polymerase subunit beta [K03043; EC 2.7.7.6]
  rpoC (N7U68_07300): DNA-directed RNA polymerase subunit beta' [K03046; EC 2.7.7.6]
  N7U68_07090: DNA-directed RNA polymerase subunit alpha [K03040; EC 2.7.7.6]
  rpoZ (N7U68_07600): DNA-directed RNA polymerase subunit omega [K03060; EC 2.7.7.6]

The pathway described above: RNA polymerase - Roseovarius pelagicus
KEGG pathway rpel03020
Class: Genetic Information Processing > Transcription
